Cell cycle organisation > DNA replication > preinitiation > helicase auxiliary factor (CDT1)
Vanilla planifolia, MapMan bin assignment (PLAZA 5.0)

Identifier: 13.2.1.3
Parent bin: Cell cycle organisation > DNA replication > preinitiation

Genes assigned to this bin (2):
- HPP92_007157
- HPP92_020716
